AGORA2 Acetobacterium wieringae DSM 1911: Tryptophan metabolism
Organism: Acetobacterium wieringae DSM 1911
9 reactions and 8 genes.

- 2 Acetyl-CoA <-> Acetoacetyl-CoA + CoA in the cytosol. Acetyl Coenzyme A C-Acetyltransferase (EC 2.3.1.9), encoded by ACWI_RS16740 or ACWI_RS16740. Rhea 21039; KEGG R00238; MetaNetX MNXR95194.
- chorismate + L-glutamine -> anthranilate + L-glutamate + H+ + Pyruvate in the cytosol. anthranilate synthase (EC 4.1.3.27), encoded by ACWI_RS02530 and ACWI_RS02535. MetaNetX MNXR32743.
- anthranilate + 5-Phospho-alpha-D-ribose 1-diphosphate -> Diphosphate + N-(5-Phospho-D-ribosyl)anthranilate in the cytosol. anthranilate phosphoribosyltransferase (EC 2.4.2.18), encoded by ACWI_RS02540. MetaNetX MNXR68365.
- N-(5-Phospho-D-ribosyl)anthranilate <-> 1-(2-Carboxyphenylamino)-1-deoxy-D-ribulose 5-phosphate in the cytosol. phosphoribosylanthranilate isomerase (EC 5.3.1.24), encoded by ACWI_RS02550. MetaNetX MNXR4422.
- 1-(2-Carboxyphenylamino)-1-deoxy-D-ribulose 5-phosphate + H+ -> C-(3-Indolyl)-glycerol 3-phosphate + CO2 + H2O in the cytosol. indole-3-glycerol-phosphate synthase (EC 4.1.1.48), encoded by ACWI_RS02545. MetaNetX MNXR3091.
- C-(3-Indolyl)-glycerol 3-phosphate + L-serine -> Glyceraldehyde 3-phosphate + H2O + L-tryptophan in the cytosol. tryptophan synthase (indoleglycerol phosphate) (EC 4.2.1.20), encoded by ACWI_RS02560 and ACWI_RS02555. MetaNetX MNXR7565.
- C-(3-Indolyl)-glycerol 3-phosphate <-> Glyceraldehyde 3-phosphate + Indole in the cytosol. (1S,2R)-1-C-(indol-3-yl)glycerol 3-phosphate (EC 4.2.1.20), encoded by ACWI_RS02555 and ACWI_RS02560. MetaNetX MNXR9546.
- Indole + L-serine -> H2O + L-tryptophan in the cytosol. tryptophan synthase (indole) (EC 4.2.1.122, 4.2.1.20), encoded by ACWI_RS02560 and ACWI_RS02555.
- chorismate + Ammonium -> anthranilate + H2O + H+ + Pyruvate in the cytosol. anthranilate synthase 2 (EC 4.1.3.27), encoded by ACWI_RS02530 and ACWI_RS02535. MetaNetX MNXR81688.